Organism: Devosia A16, genome GCF_001402915.1 (Alphaproteobacteria); 10 of 18 orthologous groups of one pathway present.

- GlpA, Glycerol-3-phosphate dehydrogenase (COG0578; EC 1.1.5.3): APS40_RS16830 (WP_055048153.1, 506 aa)
- GpsA, Glycerol-3-phosphate dehydrogenase (COG0240; EC 1.1.1.94): APS40_RS09775 (WP_055046865.1, 322 aa)
- DAK1, Dihydroxyacetone kinase (COG2376; EC 2.7.1.29;EC 2.7.1.121): APS40_RS07235 (WP_055046409.1, 558 aa)
- LldD, Isopentenyl-diphosphate delta-isomerase (COG1304; EC 5.3.3.2): APS40_RS06665 (WP_055046304.1, 390 aa), APS40_RS13345 (WP_055047518.1, 385 aa)
- IspA, Geranylgeranyl pyrophosphate synthase (COG0142; EC 2.5.1.10): APS40_RS08050 (WP_055046546.1, 301 aa), APS40_RS17475 (WP_082434490.1, 339 aa)
- IspD, 2-C-methyl-D-erythritol 4-phosphate cytidylyltransferase (COG1211; EC 2.7.7.60): APS40_RS22225 (WP_055049119.1, 397 aa)
- IspE, 4-diphosphocytidyl-2-C-methyl-D-erythritol 2-phosphate synthase (COG1947; EC 2.7.1.148): APS40_RS17465 (WP_055048268.1, 291 aa)
- IspF, 2-C-methyl-D-erythritol 2,4-cyclodiphosphate synthase (COG0245; EC 4.6.1.12): APS40_RS22225 (WP_055049119.1, 397 aa)
- IspG, 4-hydroxy-3-methylbut-2-enyl diphosphate synthase IspG/GcpE (COG0821; EC 1.17.7.1;EC 1.17.7.3): APS40_RS08055 (WP_055046547.1, 412 aa)
- IspH, 4-Hydroxy-3-methylbut-2-enyl diphosphate reductase IspH (COG0761; EC 1.17.7.4): APS40_RS17525 (WP_055048280.1, 320 aa)
Not found in this genome: GldA (COG0371), PksG (COG3425), HMG1 (COG1257), ERG12 (COG1577), ERG8 (COG3890), MVD1 (COG3407), Idi (COG1443), Dxr (COG0743)

Pathway or system: Isoprenoid biosynthesis.
